Organism: Mus musculus (translated from human by orthology)

Regulation collected from pathway and interaction resources:
1. Ar (Androgen receptor) regulates transcription of [this gene product] [HTRIdb; PMID 20610535]
2. Foxp3 (Forkhead box protein P3) regulates transcription of [this gene product] [HTRIdb; PMID 20554955]

Target: Tm2d2
Identifier: Q8R0I4
Protein name: TM2 domain-containing protein 2